Organism: Mus musculus
Source: Rat Genome Database disease ontology annotations
Evidence codes: ISO sequence orthology

Genes annotated directly (5):
- Stk11 (serine/threonine kinase 11): ISO from CTD PMID:18311138; ISO from ClinVar PMID:25741868
- Gli3 (GLI-Kruppel family member GLI3): ISO from ClinVar
- Bmpr1a (bone morphogenetic protein receptor, type 1A): ISO from ClinVar PMID:22703879
- Ep300 (E1A binding protein p300): ISO from ClinVar PMID:25741868
- Poc1a (POC1 centriolar protein A): ISO from ClinVar PMID:25741868

Further genes annotated to more specific terms (39):
Cd44 Ihh Vdr Glud1 Mutyh Mcc Sod2 Eng Ctnnb1 Hdac2 Apc Defa21 Lrg1 Grem1 Itih4 Brca1 Ptgs2 Rabl3 Ank3 Axin2 Nthl1 Akt1 Slc12a1 F5 Atm
Egfr Msh3 Fmo3 Cyp26a1 Pole Csf1r Pold1 Rnf43 Ctnna1 Plcg1 Abcb1a Smad4 Mir155 Brca2

Disease: Cronkhite-Canada syndrome
A stomach disease characterized by gastrointestinal hamartomatous polyposis, alopecia, onychodystrophy, skin hyperpigmentation, and diarrhea.
Identifier: DOID:6225
Synonyms: gastric Cronkhite Canada polyposis; Gastrointestinal Polyposis; Intestinal Polyposis; polyposis, skin pigmentation, alopecia, and fingernail changes
Parent terms: is a intestinal disease; is a stomach disease
Child terms with annotated genes: familial adenomatous polyposis (35); juvenile polyposis syndrome (6); Peutz-Jeghers syndrome (2); Serrated Polyposis (2)
